Organism: Ploceus nigricollis. Proteins placed by automatic annotation (unreviewed entries).

Sub-pathway: (S)-lactate from pyruvate
Step 1 of 1: L-lactate dehydrogenase (EC 1.1.1.27). Genes: Ldhb (PLONIG_R12800, A0A7L0YEN4), Ldha (PLONIG_R11338, A0A7L0YGM3)
  (S)-lactate + NAD(+) = pyruvate + NADH + H(+) [RHEA:23444]

Pathway: pyruvate fermentation to lactate (fermentation) in Ploceus nigricollis.
